5-phospho-alpha-D-ribose 1-diphosphate biosynthesis in Paenisporosarcina cavernae

Class: Metabolic intermediate biosynthesis. Proteins placed by automatic annotation (unreviewed entries).

Sub-pathway: 5-phospho-alpha-D-ribose 1-diphosphate from D-ribose 5-phosphate (route I)
Step 1 of 1: ribose-phosphate diphosphokinase (EC 2.7.6.1). Genes: prs (D3873_13105, A0A385YV14)
  D-ribose 5-phosphate + ATP = 5-phospho-alpha-D-ribose 1-diphosphate + AMP + H(+) [RHEA:15609]

Not placed at a step:
Member: phosphopentomutase (EC 5.4.2.7). Genes: deoB (D3873_05390, A0A385YV29)
  2-deoxy-alpha-D-ribose 1-phosphate = 2-deoxy-D-ribose 5-phosphate [RHEA:27658]
  alpha-D-ribose 1-phosphate = D-ribose 5-phosphate [RHEA:18793]
